Glutathione metabolism - Pseudomonas piscis
KEGG pathway ppii00480
Organism: Pseudomonas piscis (Prokaryotes > Bacteria > other Gammaproteobacteria > Pseudomonas)
The steps and any description are KEGG's general ones. This genome's genes are matched to them by orthology.
Class: Metabolism > Metabolism of other amino acids

Glutathione biosynthesis, glutamate => glutathione (module M00118, complete in this genome)
1) L-Glutamate => gamma-L-Glutamyl-L-cysteine. ATP + L-Glutamate + L-Cysteine <=> ADP + Orthophosphate + gamma-L-Glutamyl-L-cysteine (R00894, EC 6.3.2.2). Catalysed by glutamate---cysteine ligase: gshA (QL104_01420); glutamate---cysteine ligase / carboxylate-amine ligase: QL104_15365.
2) gamma-L-Glutamyl-L-cysteine => Glutathione. ATP + gamma-L-Glutamyl-L-cysteine + Glycine <=> ADP + Orthophosphate + Glutathione (R00497, EC 6.3.2.3). Catalysed by glutathione synthase: gshB (QL104_29475).

Further reactions
* 5-Oxoproline => L-Glutamate. ATP + 5-Oxoproline + 2 H2O <=> ADP + Orthophosphate + L-Glutamate (R00251, EC 3.5.2.9). Catalysed by 5-oxoprolinase (ATP-hydrolysing) subunit A: QL104_07940, QL104_23680; 5-oxoprolinase (ATP-hydrolysing) subunit B: QL104_07945; 5-oxoprolinase (ATP-hydrolysing) subunit C: QL104_07950.
* NADPH + Glutathione disulfide => NADP+ + Glutathione. 2 Glutathione + NADP+ <=> Glutathione disulfide + NADPH + H+ (R00115, EC 1.8.1.7). Catalysed by glutathione reductase (NADPH): gorA (QL104_18055).
* Glutathione => Glutathione disulfide. Hydrogen peroxide + 2 Glutathione <=> Glutathione disulfide + 2 H2O (R00274, EC 1.11.1.9). Catalysed by glutathione peroxidase: QL104_04755, QL104_21970, QL104_22905.
* Glutathione => Cys-Gly + L-Glutamate. Glutathione + H2O <=> Cys-Gly + L-Glutamate (R00494, EC 3.4.19.13). Catalysed by gamma-glutamyltranspeptidase / glutathione hydrolase: ggt (QL104_03830), QL104_18705, ggt (QL104_26430).
* Cys-Gly => Glycine + L-Cysteine. Cys-Gly + H2O <=> L-Cysteine + Glycine (R00899, EC 3.4.11.1, 3.4.11.2). Catalysed by leucyl aminopeptidase: QL104_05310; aminopeptidase N: pepN (QL104_16940).
* Glutathione + L-Amino acid => (5-L-Glutamyl)-L-amino acid + Cys-Gly. Glutathione + L-Amino acid <=> Cys-Gly + (5-L-Glutamyl)-L-amino acid (R01262, EC 2.3.2.2). Catalysed by gamma-glutamyltranspeptidase / glutathione hydrolase: ggt, QL104_18705.
* RX + Glutathione => R-S-Glutathione. RX + Glutathione <=> Halide + R-S-Glutathione (R03522, EC 2.5.1.18). Catalysed by glutathione S-transferase: QL104_09305, yfcF (QL104_12645), QL104_22605, QL104_23835, gstA (QL104_23860), QL104_30390, QL104_31430.
* R-S-Glutathione => R-S-Cysteinylglycine + L-Glutamate. R-S-Glutathione + H2O <=> R-S-Cysteinylglycine + L-Glutamate (R03916, EC 2.3.2.2). Catalysed by gamma-glutamyltranspeptidase / glutathione hydrolase: ggt, QL104_18705.
* R-S-Cysteinylglycine => S-Substituted L-cysteine + Glycine. R-S-Cysteinylglycine + H2O <=> S-Substituted L-cysteine + Glycine (R04951, EC 3.4.11.1, 3.4.11.2). Catalysed by leucyl aminopeptidase: QL104_05310; aminopeptidase N: pepN.
* Glutathione <=> Cys-Gly + 5-Oxoproline (R11861, EC 4.3.2.7). Catalysed by glutathione-specific gamma-glutamylcyclotransferase: QL104_30235.
* NADP+ => NADPH. Isocitrate + NADP+ <=> 2-Oxoglutarate + CO2 + NADPH + H+ (R00267, EC 1.1.1.42). Catalysed by isocitrate dehydrogenase: icd (QL104_20410), QL104_20415.
* NADP+ => NADPH. 6-Phospho-D-gluconate + NADP+ <=> D-Ribulose 5-phosphate + CO2 + NADPH + H+ (R01528, EC 1.1.1.44). Catalysed by 6-phosphogluconate dehydrogenase: gnd (QL104_16525).
* NADP+ => NADPH. 6-Phospho-D-gluconate + NADP+ <=> 6-Phospho-2-dehydro-D-gluconate + NADPH + H+ (R02034, EC 1.1.1.43). Catalysed by phosphogluconate 2-dehydrogenase: QL104_13595.
* NADP+ => NADPH. beta-D-Glucose 6-phosphate + NADP+ <=> D-Glucono-1,5-lactone 6-phosphate + NADPH + H+ (R02736, EC 1.1.1.363, 1.1.1.49). Catalysed by glucose-6-phosphate 1-dehydrogenase: zwf (QL104_16520), zwf (QL104_23950).
* L-Ornithine => Putrescine. L-Ornithine <=> Putrescine + CO2 (R00670, EC 4.1.1.17). Catalysed by ornithine decarboxylase: QL104_04385.

Modules complete in this genome
* Glutathione biosynthesis, glutamate => glutathione (M00118)
